phosphatidylinositol biosynthesis II (eukaryotes)

Organism: Zea mays Ms71
Source: MaizeGDB_E2P2_Ms71 E2P2 pathway table (computationally predicted pathway/genome database)

Reactions in order:
1. a CDP-diacylglycerol + myo-inositol => a 1-phosphatidyl-1D-myo-inositol + CMP + H+ (EC 2.7.8.11; 2.7.8.11-RXN)
   enzyme: CDP-diacylglycerol--inositol 3-phosphatidyltransferase, encoded by Zm00035ab284550, Zm00035ab373160, Zm00035ab404560

Genes (3): Zm00035ab284550, Zm00035ab373160, Zm00035ab404560

Identifier: PWY-7625
Synonyms: L-1-phosphatidyl-inositol biosynthesis II (eukaryotes)
Pathway class: Phosphatidylinositol Biosynthesis
Linked pathways: a CDP-diacylglycerol -> CDP-diacylglycerol biosynthesis I; myo-inositol -> myo-inositol biosynthesis
Evidence in the reference record: computational

Summary (from the reference record of this pathway):
L-1-phosphatidylinositols (PI) are glycerophospholipids that serve as a a minor component in the cytosolic side of eukaryotic cell membranes. Phosphatidylinositol lipids are known as inositides or phosphoinositides. The most common fatty acids of mammalian phosphatidylinositols are stearate in the sn-1 position and arachidonate in the sn-2 position. In eukaryotes PI is synthsized from myo-inositol and a CDP-diacylglycerol in a single step, catalyzed by the enzyme phosphatidylinositol synthase. Bacteria do not possess this enzyme. Instead, they use two enzymes - phosphatidylinositol phosphate synthase, which uses 1D-myo-inositol 3-monophosphate rather than myo-inositol as a substrate, and a phosphatase (see phosphatidylinositol biosynthesis I (bacteria)) [PMID 20798167].
